# Monobactam biosynthesis - Mycolicibacterium celeriflavum
KEGG pathway mcee00261
Organism: Mycolicibacterium celeriflavum (Prokaryotes > Bacteria > Actinomycetota > Mycolicibacterium)
Projected from a reference pathway through KEGG orthologs, so not all of it need apply to this organism.
Class: Metabolism > Biosynthesis of other secondary metabolites

Monobactams are beta-lactam antibiotics containing a monocyclic beta-lactam nucleus, which is structurally different from penicillin and cephalosporin core structures with another fused ring. This diagram shows biosynthesis of nocardicin A, a naturally occurring monobactam, via the pentapeptide formed by condensation of L-4-hydroxyphenylglycine (L-pHPG), L-arginine and L-serine. Other naturally occurring monobactams are also shown but the biosynthetic pathway is not yet fully characterized. Sulfazecin and other 3-aminomonobactamic acid derivatives are derived from serine or threonine, and tabtoxinine-beta-lactam is a phytotoxin. Aztreonam, a synthetic monobactam originally isolated as SQ 26,180 from Chromobacterium violaceum, is the first clinically used monobactam.

[Reactions]
L-Aspartate => 4-Phospho-L-aspartate. ATP + L-Aspartate <=> ADP + 4-Phospho-L-aspartate (R00480, EC 2.7.2.4). Catalysed by aspartate kinase: ask (MCEL_35590).
Sulfate => Adenylyl sulfate. ATP + Sulfate <=> Diphosphate + Adenylyl sulfate (R00529, EC 2.7.7.4). Catalysed by bifunctional enzyme CysN/CysC: cysNC (MCEL_46120); sulfate adenylyltransferase subunit 2: cysD (MCEL_46110).
Pyruvate + L-Aspartate 4-semialdehyde => (2S,4S)-4-Hydroxy-2,3,4,5-tetrahydrodipicolinate. L-Aspartate 4-semialdehyde + Pyruvate <=> (2S,4S)-4-Hydroxy-2,3,4,5-tetrahydrodipicolinate + H2O (R10147, EC 4.3.3.7). Catalysed by 4-hydroxy-tetrahydrodipicolinate synthase: dapA (MCEL_14030), MCEL_17760.
(2S,4S)-4-Hydroxy-2,3,4,5-tetrahydrodipicolinate => 2,3,4,5-Tetrahydrodipicolinate. 2,3,4,5-Tetrahydrodipicolinate + NAD+ + H2O <=> (2S,4S)-4-Hydroxy-2,3,4,5-tetrahydrodipicolinate + NADH + H+ (R04198, EC 1.17.1.8). Catalysed by 4-hydroxy-tetrahydrodipicolinate reductase: dapB_3 (MCEL_14140), dapB_4 (MCEL_18010).
(2S,4S)-4-Hydroxy-2,3,4,5-tetrahydrodipicolinate => 2,3,4,5-Tetrahydrodipicolinate. 2,3,4,5-Tetrahydrodipicolinate + NADP+ + H2O <=> (2S,4S)-4-Hydroxy-2,3,4,5-tetrahydrodipicolinate + NADPH + H+ (R04199, EC 1.17.1.8). Catalysed by 4-hydroxy-tetrahydrodipicolinate reductase: dapB_3, dapB_4.

[Other genes on the map]
asd (MCEL_35600): aspartate-semialdehyde dehydrogenase [K00133; EC 1.2.1.11]

[Compounds on the reference map, across all species]
S-Adenosyl-L-methionine; Pyruvate; L-Aspartate; Sulfate; L-Arginine; L-Serine; L-Tyrosine; L-Threonine; Adenylyl sulfate; L-Aspartate 4-semialdehyde; Isonocardicin A; 3-(4-Hydroxyphenyl)pyruvate; Nocardicin E; Nocardicin A; 4-Phospho-L-aspartate; (S)-4-Hydroxymandelate; 4-Hydroxyphenylglyoxylate; 2,3,4,5-Tetrahydrodipicolinate; N-Acetyl-L-2-amino-6-oxopimelate; L-4-Hydroxyphenylglycine; SQ 26180; Nocardicin C; Isonocardicin C; Nocardicin G; (2S,4S)-4-Hydroxy-2,3,4,5-tetrahydrodipicolinate; C20911; C20912; C20913; C20914; C20915; C20916; Tabtoxin; Tabtoxinine-beta-lactam; Isotabtoxin; Tabtoxinine-delta-lactam; N1-Acetyl-tabtoxinine-beta-lactam; Sulfazecin; MM 42842; 3alpha-Hydroxy-3-aminoacylmonobactamic acid

[Related pathways]
Alanine, aspartate and glutamate metabolism; Glycine, serine and threonine metabolism; Lysine biosynthesis; Phenylalanine, tyrosine and tryptophan biosynthesis
